AGORA2 Bifidobacterium angulatum GT102: Cholesterol metabolism
Organism: Bifidobacterium angulatum GT102
3 reactions and 1 gene.

reaction | equation | compartment | EC | gene rule | PMID
Dimethylallyltranstransferase | Dimethylallyl diphosphate + Isopentenyl diphosphate → Geranyl diphosphate + Diphosphate | cytosol | 2.5.1.1 | unknown genes and Bifidobacterium_angulatum_GT102__.RAST.CDS.1114 | -
Geranyltranstransferase | Geranyl diphosphate + Isopentenyl diphosphate → Farnesyl diphosphate + Diphosphate | cytosol | 2.5.1.10 | unknown genes and Bifidobacterium_angulatum_GT102__.RAST.CDS.1114 | -
Farnesyltranstransferase | Farnesyl diphosphate + Isopentenyl diphosphate → 2-trans,6-trans,10-trans-geranylgeranyl diphosphate(3-) + Diphosphate | cytosol | 2.5.1.29 | Bifidobacterium_angulatum_GT102__.RAST.CDS.1114 | -